Carotenoid biosynthesis - Sphingomonas melonis
KEGG pathway smy00906
Organism: Sphingomonas melonis (Prokaryotes > Bacteria > Alphaproteobacteria > Sphingomonas)
The steps and any description are KEGG's general ones. This genome's genes are matched to them by orthology.
Class: Metabolism > Metabolism of terpenoids and polyketides

Lycopene biosynthesis, geranylgeranyl-PP => lycopene (module M00097, complete in this genome)
(1) Geranylgeranyl diphosphate => Prephytoene diphosphate. 2 Geranylgeranyl diphosphate <=> Diphosphate + Prephytoene diphosphate (R02065, EC 2.5.1.32). Catalysed by 15-cis-phytoene synthase: BJP26_05345.
(2) Prephytoene diphosphate => 15-cis-Phytoene. Prephytoene diphosphate <=> Diphosphate + 15-cis-Phytoene (R04218, EC 2.5.1.32). Catalysed by 15-cis-phytoene synthase: BJP26_05345.
(3) 15-cis-Phytoene => 15,9'-dicis-Phytofluene. Reaction R09653. No gene is listed for this step.
(4) 15,9'-dicis-Phytofluene => 9,15,9'-tricis-zeta-Carotene. Reaction R09654. No gene is listed for this step.
(5) 9,15,9'-tricis-zeta-Carotene => 9,9'-dicis-zeta-Carotene. Reaction R09655. No gene is listed for this step.
(6) 9,9'-dicis-zeta-Carotene => 7,9,9'-tricis-Neurosporene. Reaction R09656. No gene is listed for this step.
(7) 7,9,9'-tricis-Neurosporene => 7,9,7',9'-tetracis-Lycopene. Reaction R09658. No gene is listed for this step.
(8) 7,9,7',9'-tetracis-Lycopene => Lycopene. Reaction R07512. No gene is listed for this step.
(9) From the product of step 2: 15-cis-Phytoene => all-trans-Phytofluene. 15-cis-Phytoene + Acceptor <=> all-trans-Phytofluene + Reduced acceptor (R09692, EC 1.3.99.28, 1.3.99.29, 1.3.99.31). Catalysed by phytoene desaturase: BJP26_05325.
(10) all-trans-Phytofluene => all-trans-zeta-Carotene. all-trans-Phytofluene + Acceptor <=> all-trans-zeta-Carotene + Reduced acceptor (R04787, EC 1.3.99.28, 1.3.99.29, 1.3.99.31). Catalysed by phytoene desaturase: BJP26_05325.
(11) all-trans-zeta-Carotene => all-trans-Neurosporene. all-trans-zeta-Carotene + Reduced acceptor + Oxygen <=> all-trans-Neurosporene + 2 H2O + Acceptor (R04798, EC 1.3.99.26, 1.3.99.28, 1.3.99.31). Catalysed by phytoene desaturase: BJP26_05325.
(12) all-trans-Neurosporene => Lycopene. all-trans-Neurosporene + Reduced acceptor + Oxygen <=> Lycopene + Acceptor + 2 H2O (R04800, EC 1.3.99.26, 1.3.99.31). Catalysed by phytoene desaturase: BJP26_05325.

Zeaxanthin biosynthesis, lycopene => beta-carotene => zeaxanthin (module M01045, complete in this genome)
(1) Lycopene <=> gamma-Carotene (R05341, EC 5.5.1.19). Catalysed by lycopene beta-cyclase: BJP26_05320.
(2) gamma-Carotene <=> beta-Carotene (R03824, EC 5.5.1.19). Catalysed by lycopene beta-cyclase: BJP26_05320.
(3) beta-Carotene => beta-Cryptoxanthin. beta-Carotene + 2 Reduced ferredoxin + H+ + Oxygen <=> beta-Cryptoxanthin + 2 Oxidized ferredoxin + H2O (R07558, EC 1.14.15.24). Catalysed by beta-carotene 3-hydroxylase: BJP26_02830.
(4) beta-Cryptoxanthin => Zeaxanthin. beta-Cryptoxanthin + 2 Reduced ferredoxin + H+ + Oxygen <=> Zeaxanthin + 2 Oxidized ferredoxin + H2O (R07559, EC 1.14.15.24). Catalysed by beta-carotene 3-hydroxylase: BJP26_02830.

Lutein biosynthesis, plants, lycopene => lutein (module M01040, partly present)
(1) Lycopene => delta-Carotene. Reaction R06963. No gene is listed for this step.
(2) delta-Carotene <=> alpha-Carotene (R06962, EC 5.5.1.19). Catalysed by lycopene beta-cyclase: BJP26_05320.
(3) alpha-Carotene => Zeinoxanthin. alpha-Carotene + 2 Reduced ferredoxin + H+ + Oxygen <=> Zeinoxanthin + 2 Oxidized ferredoxin + H2O (R07530, EC 1.14.15.24). Catalysed by beta-carotene 3-hydroxylase: BJP26_02830.
(4) Zeinoxanthin => Lutein. Reaction R07531. No gene is listed for this step.

Further reactions
- Canthaxanthin => Phoenicoxanthin. Canthaxanthin + 2 Reduced ferredoxin + H+ + Oxygen <=> Phoenicoxanthin + 2 Oxidized ferredoxin + H2O (R07568, EC 1.14.15.24). Catalysed by beta-carotene 3-hydroxylase: BJP26_02830.
- Phoenicoxanthin => Astaxanthin. Phoenicoxanthin + 2 Reduced ferredoxin + H+ + Oxygen <=> Astaxanthin + 2 Oxidized ferredoxin + H2O (R07572, EC 1.14.15.24). Catalysed by beta-carotene 3-hydroxylase: BJP26_02830.
- Prephytoene diphosphate => 15-cis-Phytoene. Prephytoene diphosphate <=> all-trans-Phytoene + Diphosphate (R07270, EC 2.5.1.32). Catalysed by 15-cis-phytoene synthase: BJP26_05345.
- all-trans-Neurosporene <=> beta-Zeacarotene (R04801, EC 5.5.1.19). Catalysed by lycopene beta-cyclase: BJP26_05320.
- beta-Zeacarotene <=> 7,8-Dihydro-beta-carotene (R07856, EC 5.5.1.19). Catalysed by lycopene beta-cyclase: BJP26_05320.
- alpha-Cryptoxanthin => Lutein. alpha-Cryptoxanthin + 2 Reduced ferredoxin + H+ + Oxygen <=> Lutein + 2 Oxidized ferredoxin + H2O (R07851, EC 1.14.15.24). Catalysed by beta-carotene 3-hydroxylase: BJP26_02830.
- Echinenone => 3'-Hydroxyechinenone. Echinenone + 2 Reduced ferredoxin + H+ + Oxygen <=> 3'-Hydroxyechinenone + 2 Oxidized ferredoxin + H2O (R07561, EC 1.14.15.24). Catalysed by beta-carotene 3-hydroxylase: BJP26_02830.
- 3'-Hydroxyechinenone => Adonixanthin. 3'-Hydroxyechinenone + 2 Reduced ferredoxin + H+ + Oxygen <=> Adonixanthin + 2 Oxidized ferredoxin + H2O (R07569, EC 1.14.15.24). Catalysed by beta-carotene 3-hydroxylase: BJP26_02830.
- Echinenone => 3-Hydroxyechinenone. Echinenone + 2 Reduced ferredoxin + H+ + Oxygen <=> 3-Hydroxyechinenone + 2 Oxidized ferredoxin + H2O (R07562, EC 1.14.15.24). Catalysed by beta-carotene 3-hydroxylase: BJP26_02830.
- 3-Hydroxyechinenone => Adonixanthin. 3-Hydroxyechinenone + 2 Reduced ferredoxin + H+ + Oxygen <=> Adonixanthin + 2 Oxidized ferredoxin + H2O (R07570, EC 1.14.15.24). Catalysed by beta-carotene 3-hydroxylase: BJP26_02830.

Modules complete in this genome
- Lycopene biosynthesis, geranylgeranyl-PP => lycopene (M00097)
- Zeaxanthin biosynthesis, lycopene => beta-carotene => zeaxanthin (M01045)
